One subsystem of EMBL GEMs Streptococcus orisratti DSM 15617, a genome-scale metabolic model of Streptococcus orisratti DSM 15617: 75 reactions and 40 genes.
The model file names no subsystems; reactions are grouped by the subsystem or pathway that their identifiers have in BiGG, VMH, KEGG or MetaCyc, so a group may be only a fragment of its pathway.

- AMP + ATP ⇌ 2 ADP in the cytosol. Adenylate kinase (EC 2.7.4.3), encoded by A3I7_RS0105455 [WP_018375774_1] or A3I7_RS0110915 [WP_018376786_1].
- AMP + GTP ⇌ ADP + GDP in the cytosol. Adentylate kinase (GTP) (EC 2.7.4.4), encoded by A3I7_RS0105455 [WP_018375774_1].
- Adenosine + ATP → ADP + AMP + H+ in the cytosol. Adenosine kinase (EC 2.7.1.74), encoded by A3I7_RS0105455 [WP_018375774_1] or A3I7_RS0107435 [WP_018376158_1].
- ATP + H+ + H2O → ITP + Ammonium in the cytosol. ATP amine hydrolysis (spontaneous) (EC 3.5.4.18), spontaneous (no gene).
- AMP + ITP ⇌ ADP + IDP in the cytosol. Adentylate kinase (ITP), encoded by A3I7_RS0105455 [WP_018375774_1].
- H2O + ITP → H+ + IDP + Phosphate in the cytosol. Nucleoside-triphosphatase (ITP) (EC 3.6.1.5), encoded by rsgA [WP_018376141_1].
- H2O + ITP → H+ + IMP + Diphosphate in the cytosol. Nucleoside triphosphate pyrophosphorylase (itp) (EC 3.6.1.8), encoded by A3I7_RS0109085 [WP_018376474_1].
- Cytosine + H+ + H2O → Ammonium + Uracil in the cytosol. Cytosine deaminase (EC 3.5.4.1), encoded by tadA [WP_018376985_1].
- Deoxyuridine + Phosphate ⇌ 2-Deoxy-D-ribose 1-phosphate + Uracil in the cytosol. Deoxyuridine phosphorylase (EC 2.4.2.4), encoded by deoD [WP_018374880_1] or A3I7_RS0100995 [WP_018374923_1] or A3I7_RS0103575 [WP_018375412_1] or A3I7_RS0100790 [WP_026217057_1].
- Deoxyadenosine + Phosphate ⇌ 2-Deoxy-D-ribose 1-phosphate + Adenine in the cytosol. Purine-nucleoside phosphorylase (Deoxyadenosine) (EC 2.4.2.1), encoded by deoD [WP_018374880_1] or A3I7_RS0100995 [WP_018374923_1] or A3I7_RS0100790 [WP_026217057_1].
- Deoxyguanosine + Phosphate ⇌ 2-Deoxy-D-ribose 1-phosphate + Guanine in the cytosol. Purine-nucleoside phosphorylase (Deoxyguanosine) (EC 2.4.2.4), encoded by deoD [WP_018374880_1] or A3I7_RS0100790 [WP_026217057_1].
- Deoxyinosine + Phosphate ⇌ 2-Deoxy-D-ribose 1-phosphate + Hypoxanthine in the cytosol. Purine-nucleoside phosphorylase (Deoxyinosine) (EC 2.4.2.4), encoded by deoD [WP_018374880_1] or A3I7_RS0100790 [WP_026217057_1].
- Phosphate + Thymidine ⇌ 2-Deoxy-D-ribose 1-phosphate + Thymine in the cytosol. Thymidine phosphorylase (EC 2.4.2.4), encoded by A3I7_RS0103575 [WP_018375412_1].
- Hypoxanthine + 5-Phospho-alpha-D-ribose 1-diphosphate → IMP + Diphosphate in the cytosol. Hypoxanthine phosphoribosyltransferase (Hypoxanthine) (EC 2.4.2.8), encoded by hpt [WP_018375119_1].
- Inosine + Phosphate ⇌ Hypoxanthine + Alpha-D-Ribose 1-phosphate in the cytosol. Purine-nucleoside phosphorylase (Inosine) (EC 2.4.2.15), encoded by deoD [WP_018374880_1] or A3I7_RS0100790 [WP_026217057_1].
- Adenosine + Phosphate ⇌ Adenine + Alpha-D-Ribose 1-phosphate in the cytosol. Purine-nucleoside phosphorylase (Adenosine) (EC 2.4.2.1), encoded by deoD [WP_018374880_1] or A3I7_RS0100995 [WP_018374923_1] or A3I7_RS0100790 [WP_026217057_1].
- Adenine + 5-Phospho-alpha-D-ribose 1-diphosphate → AMP + Diphosphate in the cytosol. Adenine phosphoribosyltransferase (EC 2.4.2.8), encoded by purR [WP_018376136_1] or A3I7_RS0107490 [WP_018376169_1].
- Guanosine + Phosphate ⇌ Guanine + Alpha-D-Ribose 1-phosphate in the cytosol. Purine-nucleoside phosphorylase (Guanosine) (EC 2.4.2.15), encoded by deoD [WP_018374880_1] or A3I7_RS0100790 [WP_026217057_1].
- Guanine + 5-Phospho-alpha-D-ribose 1-diphosphate → GMP + Diphosphate in the cytosol. Guanine phosphoribosyltransferase (EC 2.4.2.8), encoded by hpt [WP_018375119_1] or purR [WP_018376136_1] or A3I7_RS0107490 [WP_018376169_1].
- ATP + GMP ⇌ ADP + GDP in the cytosol. Guanylate kinase (GMP:ATP) (EC 2.7.4.8), encoded by gmk [WP_018375729_1].
- Phosphate + Xanthosine ⇌ Alpha-D-Ribose 1-phosphate + Xanthine in the cytosol. Purine-nucleoside phosphorylase (Xanthosine) (EC 2.4.2.1), encoded by deoD [WP_018374880_1] or A3I7_RS0100790 [WP_026217057_1].
- Phosphate + Uridine ⇌ Alpha-D-Ribose 1-phosphate + Uracil in the cytosol. Pyrimidine-nucleoside phosphorylase (uracil) (EC 2.4.2.3), encoded by A3I7_RS0103575 [WP_018375412_1].
- 5-Phospho-alpha-D-ribose 1-diphosphate + Uracil → Diphosphate + UMP in the cytosol. Uracil phosphoribosyltransferase (EC 2.4.2.9), encoded by pyrR [WP_018375347_1] or upp [WP_018376951_1].
- H2O + UMP → Phosphate + Uridine in the cytosol. 5'-nucleotidase (UMP) (EC 3.1.3.5), encoded by pynA [WP_018374859_1] or A3I7_RS0105910 [WP_018375864_1].
- ATP + Uridine → ADP + H+ + UMP in the cytosol. Uridine kinase  ATPUridine (EC 2.7.1.48), encoded by udk [WP_018375420_1].
- ATP + UMP ⇌ ADP + UDP in the cytosol. UMP kinase (EC 2.7.4.4), encoded by cmk [WP_018375071_1] or pyrH [WP_018376636_1].
- GTP + Uridine → GDP + H+ + UMP in the cytosol. Uridine kinase (GTP:Uridine) (EC 2.7.1.48), encoded by udk [WP_018375420_1].
- 5-Phospho-alpha-D-ribose 1-diphosphate + Xanthine → Diphosphate + Xanthosine 5'-phosphate in the cytosol. Xanthine phosphoribosyltransferase (EC 2.4.2.8), encoded by A3I7_RS0104420 [WP_018375573_1].
- Cytidine + H+ + H2O → Ammonium + Uridine in the cytosol. Cytidine deaminase (EC 3.5.4.5), encoded by A3I7_RS0103585 [WP_018375414_1].
- ATP + Cytidine → ADP + CMP + H+ in the cytosol. ATP:cytidine 5'-phosphotransferase (EC 2.7.1.48), encoded by udk [WP_018375420_1].
- Cytidine + GTP → CMP + GDP + H+ in the cytosol. Cytidine kinase (GTP) (EC 2.7.1.48), encoded by udk [WP_018375420_1].
- ATP + CMP ⇌ ADP + CDP in the cytosol. Cytidylate kinase (CMP) (EC 2.7.4.25), encoded by cmk [WP_018375071_1].
- ATP + CDP ⇌ ADP + CTP in the cytosol. Nucleoside-diphosphate kinase (ATP:CDP) (EC 2.7.4.6), encoded by ndk [WP_018375056_1] or A3I7_RS0105455 [WP_018375774_1].
- CTP + H2O → CDP + H+ + Phosphate in the cytosol. Nucleoside-triphosphatase (CTP) (EC 3.6.1.5), encoded by rsgA [WP_018376141_1].
- CDP + Reduced thioredoxin → DCDP + H2O + Oxidized thioredoxin in the cytosol. Ribonucleoside-diphosphate reductase (CDP) (EC 1.17.4.1), encoded by trxA [WP_018376398_1] or (nrdE [WP_018376215_1] and nrdF [WP_018376216_1]).
- ATP + DCMP ⇌ ADP + DCDP in the cytosol. Cytidylate kinase (dCMP) (EC 2.7.4.25), encoded by cmk [WP_018375071_1].
- ATP + DCDP ⇌ ADP + DCTP in the cytosol. Nucleoside-diphosphate kinase (ATP:dCDP) (EC 2.7.4.6), encoded by ndk [WP_018375056_1] or A3I7_RS0105455 [WP_018375774_1].
- DCTP + H2O → DCMP + H+ + Diphosphate in the cytosol. Nucleoside triphosphate pyrophosphorylase (dctp) (EC 3.6.1.65), encoded by A3I7_RS0110585 [WP_018376736_1].
- DCMP + H2O → Deoxycytidine + Phosphate in the cytosol. 5'-nucleotidase (dCMP) (EC 3.1.3.89), encoded by A3I7_RS0101660 [WP_018375047_1].
- Deoxycytidine + H+ + H2O → Deoxyuridine + Ammonium in the cytosol. Deoxycytidine deaminase (EC 3.5.4.5), encoded by A3I7_RS0103585 [WP_018375414_1].
- ATP + Deoxyuridine → ADP + DUMP + H+ in the cytosol. Deoxyuridine kinase (ATP:Deoxyuridine) (EC 2.7.1.21), encoded by A3I7_RS0104390 [WP_018375567_1].
- DUMP + H2O → Deoxyuridine + Phosphate in the cytosol. 5'-nucleotidase (dUMP) (EC 3.1.3.89), encoded by pynA [WP_018374859_1] or A3I7_RS0101660 [WP_018375047_1] or A3I7_RS0105910 [WP_018375864_1].
- DUMP + 5,10-Methylenetetrahydrofolate → 7,8-Dihydrofolate + DTMP in the cytosol. Thymidylate synthase (EC 2.1.1.45), encoded by A3I7_RS0103515 [WP_018375401_1].
- ATP + DTMP ⇌ ADP + DTDP in the cytosol. DTMP kinase (EC 2.7.4.9), encoded by tmk [WP_018376243_1].
- ATP + DTDP ⇌ ADP + DTTP in the cytosol. Nucleoside-diphosphate kinase (ATP:dTDP) (EC 2.7.4.6), encoded by ndk [WP_018375056_1] or A3I7_RS0105455 [WP_018375774_1].
- DTMP + H2O → Phosphate + Thymidine in the cytosol. 5'-nucleotidase (dTMP) (EC 3.1.3.89), encoded by pynA [WP_018374859_1] or A3I7_RS0101660 [WP_018375047_1] or A3I7_RS0105910 [WP_018375864_1].
- ATP + Thymidine → ADP + DTMP + H+ in the cytosol. Thymidine kinase (ATP:thymidine) (EC 2.7.1.21), encoded by A3I7_RS0104390 [WP_018375567_1].
- ATP + DUMP ⇌ ADP + DUDP in the cytosol. Uridylate kinase (dUMP) (EC 2.7.4.9), encoded by cmk [WP_018375071_1] or tmk [WP_018376243_1] or pyrH [WP_018376636_1].
- ATP + DUDP ⇌ ADP + DUTP in the cytosol. Nucleoside-diphosphate kinase (ATP:dUDP) (EC 2.7.4.6), encoded by ndk [WP_018375056_1] or A3I7_RS0105455 [WP_018375774_1].
- DUTP + H2O → DUMP + H+ + Diphosphate in the cytosol. DUTP diphosphatase (EC 3.6.1.23), encoded by A3I7_RS0107655 [WP_018376202_1].
- CTP + H2O → CMP + H+ + Diphosphate in the cytosol. Nucleoside triphosphate pyrophosphorylase (ctp) (EC 3.6.1.8), encoded by A3I7_RS0110585 [WP_018376736_1].
- CTP + Reduced thioredoxin → DCTP + H2O + Oxidized thioredoxin in the cytosol. Ribonucleoside triphosphate reductase  CTP (EC 1.17.4.2), encoded by A3I7_RS0103455 [WP_018375390_1] or nrdD [WP_026217176_1] or A3I7_RS0111080 [WP_026217237_1].
- ATP + DAMP ⇌ ADP + DADP in the cytosol. Deoxyadenylate kinase (EC 2.7.4.3), encoded by A3I7_RS0101900 [WP_018375095_1] or A3I7_RS0105455 [WP_018375774_1] or A3I7_RS0110915 [WP_018376786_1].
- ATP + DADP ⇌ ADP + DATP in the cytosol. Nucleoside-diphosphate kinase (ATP:dADP) (EC 2.7.4.6), encoded by ndk [WP_018375056_1] or A3I7_RS0105455 [WP_018375774_1].
- DATP + H+ + H2O → DITP + Ammonium in the cytosol. DATP amine hydrolysis (spontaneous), spontaneous (no gene).
- DITP + H2O → DIMP + H+ + Diphosphate in the cytosol. Nucleoside triphosphate pyrophosphorylase (ditp) (EC 3.6.1.66), encoded by A3I7_RS0109085 [WP_018376474_1].
- DIMP + H2O → Deoxyinosine + Phosphate in the cytosol. 5'-nucleotidase (dIMP), encoded by A3I7_RS0101660 [WP_018375047_1].
- GTP + H+ + H2O → Ammonium + XTP in the cytosol. GTP amine hydrolysis (spontaneous), spontaneous (no gene).
- H2O + XTP → H+ + Diphosphate + Xanthosine 5'-phosphate in the cytosol. Nucleoside triphosphate pyrophosphorylase (xtp) (EC 3.6.1.66), encoded by A3I7_RS0109085 [WP_018376474_1].
- ATP + GDP ⇌ ADP + GTP in the cytosol. Nucleoside-diphosphate kinase (ATP:GDP) (EC 2.7.4.6), encoded by ndk [WP_018375056_1] or A3I7_RS0105455 [WP_018375774_1].
- ATP + UDP ⇌ ADP + UTP in the cytosol. Nucleoside-diphosphate kinase (ATP:UDP) (EC 2.7.4.6), encoded by ndk [WP_018375056_1] or A3I7_RS0105455 [WP_018375774_1].
- Reduced thioredoxin + UTP → DUTP + H2O + Oxidized thioredoxin in the cytosol. Ribonucleoside triphosphate reductase  UTP (EC 1.17.4.2), encoded by A3I7_RS0103455 [WP_018375390_1] or nrdD [WP_026217176_1] or A3I7_RS0111080 [WP_026217237_1].
- ATP + H+ + Nicotinate D-ribonucleotide ⇌ Deamino-NAD+ + Diphosphate in the cytosol. Nicotinate-nucleotide adenylyltransferase (EC 2.7.7.18), encoded by A3I7_RS0105145 [WP_018375713_1].
- DAMP + H2O → Deoxyadenosine + Phosphate in the cytosol. 5'-nucleotidase (dAMP) (EC 3.1.3.89), encoded by A3I7_RS0101660 [WP_018375047_1].
- GTP + H2O → GDP + H+ + Phosphate in the cytosol. Nucleoside-triphosphatase (GTP) (EC 3.6.5.6), encoded by rsgA [WP_018376141_1].
- GTP + H2O → GMP + H+ + Diphosphate in the cytosol. Nucleoside triphosphate pyrophosphorylase (gtp) (EC 3.6.1.8), encoded by A3I7_RS0101665 [WP_018375048_1] or A3I7_RS0102715 [WP_026217099_1].
- ADP + Reduced thioredoxin → DADP + H2O + Oxidized thioredoxin in the cytosol. Ribonucleoside-diphosphate reductase (ADP) (EC 1.17.4.1), encoded by trxA [WP_018376398_1].
- GDP + Reduced thioredoxin → DGDP + H2O + Oxidized thioredoxin in the cytosol. Ribonucleoside-diphosphate reductase (GDP) (EC 1.17.4.1), encoded by trxA [WP_018376398_1] or (nrdE [WP_018376215_1] and nrdF [WP_018376216_1]).
- ATP + DGMP ⇌ ADP + DGDP in the cytosol. Deoxyguanylate kinase (dGMP:ATP) (EC 2.7.4.8), encoded by gmk [WP_018375729_1].
- ATP + DGDP ⇌ ADP + DGTP in the cytosol. Nucleoside-diphosphate kinase (ATP:dGDP) (EC 2.7.4.6), encoded by ndk [WP_018375056_1] or A3I7_RS0105455 [WP_018375774_1].
- DGTP + H2O → DGMP + H+ + Diphosphate in the cytosol. Nucleoside triphosphate pyrophosphorylase (dgtp) (EC 3.6.1.19), encoded by A3I7_RS0101665 [WP_018375048_1] or A3I7_RS0102715 [WP_026217099_1].
- DGMP + H2O → Deoxyguanosine + Phosphate in the cytosol. 5'-nucleotidase (dGMP) (EC 3.1.3.89), encoded by A3I7_RS0101660 [WP_018375047_1].
- Reduced thioredoxin + UDP → DUDP + H2O + Oxidized thioredoxin in the cytosol. Ribonucleoside-diphosphate reductase (UDP) (EC 1.17.4.1), encoded by trxA [WP_018376398_1].
- ATP + Reduced thioredoxin → DATP + H2O + Oxidized thioredoxin in the cytosol. Ribonucleoside triphosphate reductase  ATP (EC 1.17.4.2), encoded by A3I7_RS0103455 [WP_018375390_1] or nrdD [WP_026217176_1] or A3I7_RS0111080 [WP_026217237_1].
- GTP + Reduced thioredoxin → DGTP + H2O + Oxidized thioredoxin in the cytosol. Ribonucleoside triphosphate reductase  GTP (EC 1.17.4.2), encoded by A3I7_RS0103455 [WP_018375390_1] or nrdD [WP_026217176_1] or A3I7_RS0111080 [WP_026217237_1].

Subsystem: Nucleotide Salvage Pathway